L-tryptophan biosynthesis in Penicillium brasilianum

Class: Amino-acid biosynthesis. Proteins placed by automatic annotation (unreviewed entries).

Sub-pathway: L-tryptophan from chorismate
Step 4 of 5: indole-3-glycerol-phosphate synthase (EC 4.1.1.48); phosphoribosylanthranilate isomerase (EC 5.3.1.24); anthranilate synthase (EC 4.1.3.27). Genes: PMG11_04126 (A0A0F7VFF9)
  1-(2-carboxyphenylamino)-1-deoxy-D-ribulose 5-phosphate + H(+) = (1S,2R)-1-C-(indol-3-yl)glycerol 3-phosphate + CO2 + H2O [RHEA:23476]
  N-(5-phospho-beta-D-ribosyl)anthranilate = 1-(2-carboxyphenylamino)-1-deoxy-D-ribulose 5-phosphate [RHEA:21540]
  chorismate + L-glutamine = anthranilate + pyruvate + L-glutamate + H(+) [RHEA:21732]
Step 5 of 5: tryptophan synthase (EC 4.2.1.20). Genes: PMG11_06961 (A0A0F7TNI6), PMG11_10310 (A0A0F7U366), PMG11_03125 (A0A0F7VCQ7), PMG11_05022 (A0A0F7VEB7)
  (1S,2R)-1-C-(indol-3-yl)glycerol 3-phosphate + L-serine = D-glyceraldehyde 3-phosphate + L-tryptophan + H2O [RHEA:10532]

Not placed at a step:
Other members. Genes: PMG11_04545 (A0A0F7VI57)
